# Carbapenem biosynthesis - Paucibacter sp. KCTC 42545
KEGG pathway pkt00332
Organism: Paucibacter sp. KCTC 42545 (Prokaryotes > Bacteria > Betaproteobacteria > Roseateles)
Projected from a reference pathway through KEGG orthologs, so not all of it need apply to this organism.
Only part of this genome's gene assignments is listed here.
Class: Metabolism > Biosynthesis of other secondary metabolites

Carbapenems are broad-spectrum beta-lactam antibiotics, which are often considered as the antibiotics of last resort. A naturally occurring carbapenem, thienamycin, was first discovered in Streptomyces cattleya. This diagram shows how a simple carbapenem, carbapenem-3-carboxylate, is synthesized from malonyl-CoA and pyrroline-5-carboxylate. For structurally complex carbapenems, such as thienamycin, olivanic acid, epi-thienamycin and carbapenems of the OA-6129 group, uncertainty remains about the mechanism and timing for the inversion of the C-5 carbapenam bridgehead, the desaturation of the C-2/C-3 bond and the attachment of the C-2 and C-6 side chains.

Reactions:
* L-Glutamate => L-Glutamyl 5-phosphate. ATP + L-Glutamate <=> ADP + L-Glutamyl 5-phosphate (R00239, EC 2.7.2.11). Catalysed by glutamate 5-kinase: AT984_14520.
* L-Glutamyl 5-phosphate => L-Glutamate 5-semialdehyde. L-Glutamate 5-semialdehyde + Orthophosphate + NADP+ <=> L-Glutamyl 5-phosphate + NADPH + H+ (R03313, EC 1.2.1.41). Catalysed by glutamate-5-semialdehyde dehydrogenase: AT984_16365.
